Organism: Ciconia maguari. Proteins placed by automatic annotation (unreviewed entries).

Member: sphingomyelin phosphodiesterase (EC 3.1.4.12). Genes: Smpd3 (CICMAG_R10773, A0A7L0B957)
  a sphingomyelin + H2O = phosphocholine + an N-acylsphing-4-enine + H(+) [RHEA:19253]
  an N-(acyl)-sphingosylphosphocholine + H2O = an N-acyl-sphingoid base + phosphocholine + H(+) [RHEA:45300]
  1-hexadecanoyl-sn-glycero-3-phosphocholine + H2O = 1-hexadecanoyl-sn-glycerol + phosphocholine + H(+) [RHEA:41119]
  1-O-octadecyl-sn-glycero-3-phosphocholine + H2O = 1-O-octadecyl-sn-glycerol + phosphocholine + H(+) [RHEA:39923]
  a sphingosylphosphocholine + H2O = a sphingoid base + phosphocholine + H(+) [RHEA:45296]
  N-(hexadecanoyl)-sphing-4-enine-1-phosphocholine + H2O = N-hexadecanoylsphing-4-enine + phosphocholine + H(+) [RHEA:45644]
  N-(tetracosanoyl)-sphing-4-enine-1-phosphocholine + H2O = N-tetracosanoyl-sphing-4-enine + phosphocholine + H(+) [RHEA:45324]
  N-(15Z-tetracosenoyl)sphing-4-enine-1-phosphocholine + H2O = N-(15Z-tetracosenoyl)-sphing-4-enine + phosphocholine + H(+) [RHEA:45320]
Member: ceramidase (EC 3.5.1.23). Genes: Acer2 (CICMAG_R06988, A0A7L0ATT2), Acer3 (CICMAG_R01873, A0A7L0B3U0), Acer1 (CICMAG_R02787, A0A7L0BFY7)
  an N-acylsphing-4-enine + H2O = sphing-4-enine + a fatty acid [RHEA:20856]
  N-(9Z-octadecenoyl)-sphing-4-enine + H2O = sphing-4-enine + (9Z)-octadecenoate [RHEA:41299]
  an N-acylsphinganine + H2O = sphinganine + a fatty acid [RHEA:33551]
Member. Genes: Cers4_1 (CICMAG_R08983, A0A7L0AEG9), Cers4_0 (CICMAG_R08980, A0A7L0AG79), Cers6 (CICMAG_R06013, A0A7L0ARW6), Cers1 (CICMAG_R08786, A0A7L0AXL0), Cers5 (CICMAG_R13052, A0A7L0B692)
  sphinganine + octadecanoyl-CoA = N-(octadecanoyl)-sphinganine + CoA + H(+) [RHEA:36547]
Member. Genes: Ugcg (CICMAG_R01312, A0A7L0AK18)
  UDP-alpha-D-xylose + an N-acylsphing-4-enine = a beta-D-xylosyl-(1<->1')-N-acylsphing-4-enine + UDP + H(+) [RHEA:70243]
  N-(9Z-octadecenoyl)-sphing-4-enine + UDP-alpha-D-xylose = beta-D-xylosyl-(1<->1')-N-(9Z-octadecenoyl)-sphing-4-enine + UDP + H(+) [RHEA:70247]
Other members. Genes: Sptssb_1 (CICMAG_R07571, A0A7L0BAW2), Sptssb_0 (CICMAG_R06311, A0A7L0BDF1)

Pathway: sphingolipid metabolism (lipid metabolism) in Ciconia maguari.
